Histidine metabolism in Mucilaginibacter paludis DSM 18603
Subsystem of EMBL GEMs Mucilaginibacter paludis DSM 18603, a genome-scale metabolic model of Mucilaginibacter paludis DSM 18603. It holds 12 reactions and 12 genes.
The model file names no subsystems; reactions are grouped by the subsystem or pathway that their identifiers have in BiGG, VMH, KEGG or MetaCyc, so a group may be only a fragment of its pathway.

1. Formimidoylglutamase (FGLU), EC 3.5.3.8
   H+ + H2O + N-Formimidoyl-L-glutamate -> L-Glutamate + Formamide  (cytosol)
   Genes: WP_008506977.1

2. Histidinol-phosphate transaminase (HSTPT), EC 2.6.1.9
   L-Glutamate + 3-(Imidazol-4-yl)-2-oxopropyl phosphate -> 2-Oxoglutarate + L-Histidinol phosphate  (cytosol)
   Genes: WP_008513339.1

3. Histidinol-phosphatase (HISTP), EC 3.1.3.15
   H2O + L-Histidinol phosphate -> L-Histidinol + Phosphate  (cytosol)
   Genes: WP_008511688.1 or WP_008511801.1 or WP_008513343.1

4. Histidinol dehydrogenase (HISTD), EC 1.1.1.23
   H2O + L-Histidinol + 2 NAD+ -> 3 H+ + L-Histidine + 2 NADH  (cytosol)
   Genes: WP_040628766.1

5. Histidase r (HISDr), EC 4.3.1.3
   L-Histidine -> Ammonium + Urocanate  (cytosol)
   Genes: WP_008512880.1

6. Urocanase (URCN), EC 4.2.1.49
   H2O + Urocanate -> 4-Imidazolone-5-propanoate  (cytosol)

7. Imidazoleglycerol-phosphate dehydratase (IGPDH), EC 4.2.1.19
   D-erythro-1-(Imidazol-4-yl)glycerol 3-phosphate -> H2O + 3-(Imidazol-4-yl)-2-oxopropyl phosphate  (cytosol)
   Genes: WP_008513343.1

8. Phosphoribosylpyrophosphate synthetase (PRPPS), EC 2.7.6.1
   ATP + Alpha-D-Ribose 5-phosphate <-> AMP + H+ + 5-Phospho-alpha-D-ribose 1-diphosphate  (cytosol)
   Genes: WP_008504808.1 or WP_008506317.1

9. ATP phosphoribosyltransferase (ATPPRT), EC 2.4.2.17
   ATP + 5-Phospho-alpha-D-ribose 1-diphosphate -> Diphosphate + 1-(5-Phosphoribosyl)-ATP  (cytosol)
   Genes: WP_008513336.1

10. Phosphoribosyl-ATP pyrophosphatase (PRATPP), EC 3.6.1.31
   H2O + 1-(5-Phosphoribosyl)-ATP -> H+ + Diphosphate + 1-(5-Phosphoribosyl)-AMP  (cytosol)
   Genes: WP_008513350.1 or WP_040628766.1

11. Phosphoribosyl-AMP cyclohydrolase (PRAMPC), EC 3.5.4.19
   H2O + 1-(5-Phosphoribosyl)-AMP -> 1-(5-Phosphoribosyl)-5-[(5-phosphoribosylamino)methylideneamino]imidazole-4-carboxamide  (cytosol)
   Genes: WP_008513350.1 or WP_040628766.1

12. 1-(5-phosphoribosyl)-5-[(5-phosphoribosylamino)methylideneamino)imidazole-4-carboxamide isomerase (PRMICI), EC 5.3.1.16
   1-(5-Phosphoribosyl)-5-[(5-phosphoribosylamino)methylideneamino]imidazole-4-carboxamide <-> 5-[(5-phospho-1-deoxyribulos-1-ylamino)methylideneamino]-1-(5-phosphoribosyl)imidazole-4-carboxamide  (cytosol)
   Genes: WP_008513347.1

Genes: WP_008513336.1, WP_008506977.1, WP_008512880.1, WP_040628766.1, WP_008511688.1, WP_008511801.1, WP_008513343.1, WP_008513339.1, WP_008513350.1, WP_008513347.1, WP_008504808.1, WP_008506317.1